Organism: Homo sapiens

Components:
MCOLN3 (Mucolipin-3, UniProt Q8TDD5)
ACY3 (N-acyl-aromatic-L-amino acid amidohydrolase (carboxylate-forming), UniProt Q96HD9)
KCNQ5 (Potassium voltage-gated channel subfamily KQT member 5, UniProt Q9NR82)
DAGLA (Diacylglycerol lipase-alpha, UniProt Q9Y4D2)

hu.MAP: huMAP3_01704.1
Evidence: machine learning method evidence used in automatic assertion (ECO:0008004)

Complex: Predicted complex ACY3-DAGLA-KCNQ5-MCOLN3
Complex Portal accession: CPX-17665